A KEGG organism pathway
Organism: Cricetulus griseus (Chinese hamster) (Eukaryotes > Animals > Mammals > Rodents)
Genes are placed on KEGG's reference pathway by orthology. The organism may not use every step.

Genes
  Ampd1 (100757901): AMP deaminase 1 isoform X1 [K01490; EC 3.5.4.6]
  Ampd3 (100758386): AMP deaminase 3 isoform X1 [K01490; EC 3.5.4.6]
  Ampd2 (100774910): AMP deaminase 2 isoform X1 [K01490; EC 3.5.4.6]
  Atp1a3 (100758209): LOW QUALITY PROTEIN: sodium/potassium-transporting ATPase subunit alpha-3 isoform X2 [K01539; EC 7.2.2.13]
  Atp1a4 (100763191): sodium/potassium-transporting ATPase subunit alpha-4 [K01539; EC 7.2.2.13]
  Atp1a2 (100763478): sodium/potassium-transporting ATPase subunit alpha-2 [K01539; EC 7.2.2.13]
  Atp1a1 (100771378): sodium/potassium-transporting ATPase subunit alpha-1 isoform X2 [K01539; EC 7.2.2.13]
  Atp1b2 (100757379): sodium/potassium-transporting ATPase subunit beta-2 isoform X2 [K01540]
  Atp1b1 (100760718): sodium/potassium-transporting ATPase subunit beta-1 [K01540]
  Atp1b4 (100762833): protein ATP1B4 isoform X3 [K01540]
  Atp1b3 (100765669): sodium/potassium-transporting ATPase subunit beta-3 isoform X2 [K01540]
  100750346: LOW QUALITY PROTEIN: alpha-enolase-like [K01689; EC 4.2.1.11]
  100752856: alpha-enolase isoform X2 [K01689; EC 4.2.1.11]
  Eno2 (100758414): gamma-enolase isoform X1 [K01689; EC 4.2.1.11]
  100766078: LOW QUALITY PROTEIN: alpha-enolase-like isoform X2 [K01689; EC 4.2.1.11]
  Eno3 (100771169): beta-enolase isoform X1 [K01689; EC 4.2.1.11]
  113830659: alpha-enolase isoform X2 [K01689; EC 4.2.1.11]
  Fmn2 (100770806): formin-2 isoform X1 [K02184]
  Daam2 (100764704): disheveled-associated activator of morphogenesis 2 isoform X2 [K04512]
  Daam1 (100765004): disheveled-associated activator of morphogenesis 1 isoform X3 [K04512]
  Thbs2 (100752022): thrombospondin-2 [K04659]
  Thbs3 (100756924): thrombospondin-3 isoform X1 [K04659]
  Thbs4 (100762358): thrombospondin-4 isoform X2 [K04659]
  Comp (100766091): cartilage oligomeric matrix protein isoform X2 [K04659]
  Dcn (100756152): decorin [K04660]
  Lama1 (100765555): laminin subunit alpha-1 isoform X2 [K05637]
  100771923: laminin subunit alpha-2 isoform X3 [K05637]
  Actb (100689477): actin, cytoplasmic 1 [K05692]
  Actg1 (113830633): actin, cytoplasmic 2 isoform X2 [K05692]
  113834584: actin, cytoplasmic 2-like [K05692]
  Vcl (100759958): vinculin isoform X2 [K05700]
  Fn1 (100751189): fibronectin isoform X1 [K05717]
  Itgb1 (100763033): integrin beta-1 isoform X2 [K05719]
  Myl1 (100760766): myosin light chain 1/3, skeletal muscle isoform isoform X2 [K05738]
  Diaph1 (100752938): protein diaphanous homolog 1 isoform X2 [K05740]
  100768845: protein diaphanous homolog 2 isoform X5 [K05741]
  Diaph3 (100772633): protein diaphanous homolog 3 isoform X2 [K05745]
  Tnnc1 (100764205): troponin C, slow skeletal and cardiac muscles [K05865]
  Sptan1 (100763248): spectrin alpha chain, non-erythrocytic 1 isoform X1 [K06114]
  Sptbn1 (100763016): spectrin beta chain, non-erythrocytic 1 isoform X3 [K06115]
  Sptbn4 (100769207): spectrin beta chain, non-erythrocytic 4 isoform X2 [K06115]
  Sptbn5 (100771467): LOW QUALITY PROTEIN: spectrin beta chain, non-erythrocytic 5 isoform X2 [K06115]
  Col1a1 (100759814): collagen alpha-1(I) chain [K06236]
  Col1a2 (100766269): collagen alpha-2(I) chain isoform X2 [K06236]
  100756006: collagen alpha-4(IV) chain isoform X2 [K06237]
  Col4a1 (100757740): collagen alpha-1(IV) chain isoform X4 [K06237]
  100772575: collagen alpha-5(IV) chain isoform X2 [K06237]
  100772869: collagen alpha-6(IV) chain isoform X3 [K06237]
  Col4a3 (103158667): collagen alpha-3(IV) chain isoform X2 [K06237]
  Col4a2 (107976999): collagen alpha-2(IV) chain isoform X2 [K06237]
  Col6a2 (100754390): collagen alpha-2(VI) chain isoform X1 [K06238]
  Col6a1 (100755078): collagen alpha-1(VI) chain [K06238]
  Col6a6 (100769833): collagen alpha-6(VI) chain [K06238]
  Col6a5 (100770126): collagen alpha-5(VI) chain isoform X2 [K06238]
  100770413: collagen alpha-4(VI) chain isoform X2 [K06238]
  103164567: collagen alpha-3(VI) chain isoform X2 [K06238]
  Agrn (100765949): agrin isoform X6 [K06254]
  Hspg2 (100689041): basement membrane-specific heparan sulfate proteoglycan core protein isoform X2 [K06255]
  Sdc1 (100689057): syndecan-1 precursor [K06257]
  Dag1 (100762216): dystroglycan [K06265]
  Tln1 (100755764): talin-1 isoform X2 [K06271]
  Tln2 (100770331): talin-2 isoform X1 [K06271]
  Zyx (100759336): zyxin isoform X2 [K06273]
  Itga2b (100762814): integrin alpha-IIb isoform X2 [K06476]
  Itga1 (100750393): integrin alpha-1 [K06480]
  Itga2 (100774579): integrin alpha-2 isoform X2 [K06481]
  Itga3 (100758471): integrin alpha-3 isoform X1 [K06482]
  Itga4 (100762323): integrin alpha-4 [K06483]
  Itga5 (100768174): integrin alpha-5 isoform X2 [K06484]
  Itga6 (100769534): integrin alpha-6 isoform X1 [K06485]
  Itgav (100752313): integrin alpha-V isoform X2 [K06487]
  Itgb3 (100775048): integrin beta-3 isoform X2 [K06493]
  Itgb4 (100756849): integrin beta-4 isoform X2 [K06525]
  Itga7 (100773038): integrin alpha-7 isoform X1 [K06583]
  Itga8 (100769007): integrin alpha-8 isoform X1 [K06584]
  Itga9 (100754465): integrin alpha-9 isoform X2 [K06585]
  Itga10 (100754198): integrin alpha-10 isoform X1 [K06586]
  Itga11 (100761554): integrin alpha-11 [K06587]
  Itgb5 (100765378): integrin beta-5 isoform X3 [K06588]
  Itgb6 (100768511): integrin beta-6 [K06589]
  Itgb7 (100770075): integrin beta-7 [K06590]
  Itgb8 (100769713): integrin beta-8 [K06591]
  Vcan (100766891): versican core protein isoform X1 [K06793]
  Fbn1 (100761283): fibrillin-1 isoform X2 [K06825]
  100766031: nidogen-1 isoform X3 [K06826]
  Nid2 (100769615): nidogen-2 isoform X4 [K06826]
  113837896: Unknown desmoglein-2-like [K07597]
  113838100: Unknown desmoglein-2-like [K07597]
  Dsc2 (100762954): desmocollin-2 isoform X2 [K07601]
  Vim (100689099): vimentin [K07606]
  Des (100764990): desmin isoform X1 [K07610]
  Lmnb2 (100766421): lamin-B2 isoform X2 [K07611]
  Lmnb1 (103161362): lamin-B1 isoform X2 [K07611]
  Bgn (100771022): biglycan [K08118]
  Col9a2 (100753027): collagen alpha-2(IX) chain [K08131]
  Col9a1 (100755811): collagen alpha-1(IX) chain isoform X2 [K08131]
  Col9a3 (100757317): collagen alpha-3(IX) chain [K08131]
  Capn3 (100758723): calpain-3 isoform X5 [K08573; EC 3.4.22.54]
  Ank2 (100757830): ankyrin-2 isoform X2 [K09255]
  Ank3 (100767295): ankyrin-3 isoform X12 [K09259]
  118239462: ankyrin-3-like [K09259]
  Tpm3 (100763482): tropomyosin alpha-3 chain isoform X1 [K09290]
  103164511: tropomyosin alpha-3 chain isoform X2 [K09290]
  113833120: tropomyosin alpha-3 chain-like isoform X2 [K09290]
  Csrp1 (100756325): cysteine and glycine-rich protein 1 [K09377]
  Csrp3 (100761159): cysteine and glycine-rich protein 3 [K09377]
  Csrp2 (100764077): cysteine and glycine-rich protein 2 isoform X2 [K09377]
  Jup (100760007): junction plakoglobin [K10056]
  Myl2 (100773969): myosin regulatory light chain 2, ventricular/cardiac muscle isoform [K10351]
  Myh10 (100759005): myosin-10 [K10352]
  Myh14 (100770655): myosin-14 [K10352]
  100771006: myosin-11 [K10352]
  Myh9 (100773282): myosin-9 isoform X2 [K10352]
  Acta1 (100768972): actin, alpha skeletal muscle [K10354]
  Capza1 (100750522): F-actin-capping protein subunit alpha-1 isoform X2 [K10364]
  Capza2 (100753621): F-actin-capping protein subunit alpha-2 isoform X2 [K10364]
  Capza3 (100753734): F-actin-capping protein subunit alpha-3 [K10364]
  Capzb (100755876): F-actin-capping protein subunit beta isoform X12 [K10365]
  100769302: LOW QUALITY PROTEIN: F-actin-capping protein subunit beta-like [K10365]
  Dmd (100774409): dystrophin isoform X6 [K10366]
  Tmod2 (100764008): tropomodulin-2 [K10370]
  Tmod3 (100764304): tropomodulin-3 isoform X2 [K10370]
  Tmod1 (100766390): tropomodulin-1 [K10370]
  Tmod4 (100769079): tropomodulin-4 isoform X2 [K10370]
  Tnni1 (100756622): troponin I, slow skeletal muscle isoform X1 [K10371]
  113837235: LOW QUALITY PROTEIN: troponin T, slow skeletal muscle [K10372]
  Tpm1 (100770615): tropomyosin alpha-1 chain isoform X7 [K10373]
  Tpm2 (100773233): tropomyosin beta chain isoform X5 [K10374]
  Tpm4 (100761146): tropomyosin alpha-4 chain isoform X1 [K10375]
  Dsp (100767947): desmoplakin isoform X2 [K10381]
  113834516: plectin isoform X2 [K10388]
  Trim54 (100773379): tripartite motif-containing protein 54 [K10653]
  Trim55 (100774714): tripartite motif-containing protein 55 [K10654]
  Trim63 (100772288): E3 ubiquitin-protein ligase TRIM63 [K10655; EC 2.3.2.27]
  Tnnc2 (100769291): troponin C, skeletal muscle [K12042]
  Tnni2 (100766918): troponin I, fast skeletal muscle [K12043]
  113837253: troponin I, cardiac muscle [K12044]
  Tnnt2 (100756913): troponin T, cardiac muscle isoform X1 [K12045]
  Tnnt3 (100767498): troponin T, fast skeletal muscle isoform X10 [K12046]
  Actc1 (100766388): actin, alpha cardiac muscle 1 [K12314]
  Actg2 (100768744): actin, gamma-enteric smooth muscle [K12315]
  Mybpc1 (100772436): myosin-binding protein C, slow-type [K12557]
  Mybpc2 (100774229): myosin-binding protein C, fast-type isoform X3 [K12558]
  Sgcd (100764191): delta-sarcoglycan isoform X2 [K12563]
  Sgcg (100762423): gamma-sarcoglycan [K12564]
  Sgca (100759521): alpha-sarcoglycan isoform X2 [K12565]
  Sgcb (100756579): beta-sarcoglycan [K12566]
  Ttn (100767264): titin isoform X3 [K12567; EC 2.7.11.1]
  Mybpc3 (100763069): myosin-binding protein C, cardiac-type [K12568]
  Emd (100760344): emerin isoform X2 [K12569]
  Lmna (100757316): lamin isoform X2 [K12641]
  Pkp2 (100751405): plakophilin-2 [K12642]
  Myl3 (100766026): myosin light chain 3 isoform X1 [K12749]
  Myl4 (100771007): myosin light chain 4 isoform X1 [K12750]
  Myl7 (100768927): myosin regulatory light chain 2, atrial isoform isoform X2 [K12754]
  Myl9 (100753477): myosin regulatory light polypeptide 9 [K12755]
  Myl11 (100772226): myosin regulatory light chain 2, skeletal muscle isoform isoform X2 [K12758]
  100760792: four and a half LIM domains protein 1 [K14365]
  Fhl1 (100763662): four and a half LIM domains protein 1 isoform X3 [K14365]
  Fhl2 (100762607): four and a half LIM domains protein 2 [K14380]
  Sdc2 (100761785): syndecan-2 isoform X2 [K16336]
  Sdc3 (100762010): syndecan-3 isoform X2 [K16337]
  Sdc4 (100760006): syndecan-4 [K16338]
  Thbs1 (100760878): thrombospondin-1 isoform X1 [K16857]
  Fbln1 (100757176): fibulin-1 [K17307]
  Fbln2 (100763343): fibulin-2 isoform X1 [K17307]
  Obscn (100763304): LOW QUALITY PROTEIN: obscurin isoform X2 [K17531; EC 2.7.11.1]
  100770130: myosin-6 isoform X3 [K17751]
  100772734: myosin-7 isoform X2 [K17751]
  Neb (100754575): nebulin isoform X4 [K18267]
  Syne1 (100768768): nesprin-1 isoform X7 [K19326]
  Syne2 (100767452): nesprin-2 isoform X1 [K19346]
  Sun1 (100769590): SUN domain-containing protein 1 isoform X1 [K19347]
  Sun2 (100773056): SUN domain-containing protein 2 isoform X2 [K19347]
  Lbr (100770668): delta(14)-sterol reductase LBR [K19532; EC 1.3.1.70]
  Col3a1 (100753589): collagen alpha-1(III) chain isoform X3 [K19720]
  Col27a1 (100750399): collagen alpha-1(XXVII) chain isoform X1 [K19721]
  100759871: collagen alpha-2(V) chain isoform X2 [K19721]
  Col5a3 (100763294): collagen alpha-3(V) chain [K19721]
  Col11a2 (100766812): collagen alpha-2(XI) chain [K19721]
  Col11a1 (100768858): collagen alpha-1(XI) chain isoform X3 [K19721]
  103158657: collagen alpha-1(XXIV) chain-like isoform X3 [K19721]
  107977033: collagen alpha-1(V) chain isoform X2 [K19721]
  Ldb3 (100750621): LIM domain-binding protein 3 isoform X12 [K19867]
  Pdlim5 (100770600): PDZ and LIM domain protein 5 isoform X4 [K19867]
  Pdlim7 (100770789): PDZ and LIM domain protein 7 isoform X2 [K19867]
  Myot (100772758): myotilin isoform X2 [K19875]
  Tcap (100759695): telethonin [K19879]
  Actn3 (100756672): alpha-actinin-3 [K21073]
  Actn2 (100765161): alpha-actinin-2 isoform X2 [K21073]
  Ankrd1 (100689447): ankyrin repeat domain-containing protein 1 [K21433]
  Ankrd2 (100758530): ankyrin repeat domain-containing protein 2 [K21434]
  Ankrd23 (100769457): ankyrin repeat domain-containing protein 23 [K21438]
  Syne3 (100767878): nesprin-3 isoform X1 [K21761]
  Mypn (100757304): myopalladin isoform X1 [K22028]
  Lmod3 (100755909): leiomodin-3 [K22030]
  Lmod2 (100761449): leiomodin-2 [K22030]
  Lmod1 (100763180): leiomodin-1 [K22030]
  Sspn (100758385): sarcospan [K22194]
  Fbn2 (100769316): fibrillin-2 isoform X2 [K23342]
  Pdlim1 (100756459): PDZ and LIM domain protein 1 [K23353]
  Pdlim4 (100762311): PDZ and LIM domain protein 4 isoform X2 [K23353]
  Pdlim2 (100768674): PDZ and LIM domain protein 2 isoform X1 [K23353]
  Pdlim3 (100770287): PDZ and LIM domain protein 3 isoform X1 [K23353]
  Sptbn2 (100758389): spectrin beta chain, non-erythrocytic 2 [K23932]
  Fmnl1 (100765726): LOW QUALITY PROTEIN: formin-like protein 1 isoform X2 [K23957]
  Fmnl3 (100765961): formin-like protein 3 isoform X2 [K23957]
  Fmnl2 (100773842): formin-like protein 2 isoform X2 [K23957]
  100751534: LOW QUALITY PROTEIN: inverted formin-2 isoform X2 [K23958]
  Snta1 (100757978): alpha-1-syntrophin isoform X2 [K24063]
  Sntb2 (100754410): LOW QUALITY PROTEIN: beta-2-syntrophin isoform X2 [K24064]
  113837496: beta-1-syntrophin [K24064]
  Synpo2 (100753383): synaptopodin-2 isoform X3 [K24066]
  Myh15 (100758646): myosin-15 [K24220]
  Myh7b (100760866): myosin-7B isoform X2 [K24220]
  Myh4 (100766659): myosin-4 isoform X4 [K24220]
  Myh1 (100766952): myosin-1 isoform X4 [K24220]
  Myh2 (100767239): myosin-2 isoform X1 [K24220]
  Myh13 (100768976): myosin-13 [K24220]
  100769257: myosin-8 isoform X2 [K24220]
  100769831: myosin-3 isoform X2 [K24220]
  Fhl3 (100751268): four and a half LIM domains protein 3 isoform X2 [K24414]
  Nrap (100761828): nebulin-related-anchoring protein isoform X6 [K24421]
  Mybph (100751054): myosin-binding protein H [K24494]
  Mybphl (100774331): myosin-binding protein H-like [K24494]
  Myom3 (100756256): myomesin-3 [K24495]
  Myom2 (100757191): myomesin-2 [K24495]
  Myom1 (100770756): myomesin-1 isoform X3 [K24495]
  Nebulette (100751354): LIM zinc-binding domain-containing Nebulette isoform X4 [K25865]
  Myoz2 (100755029): myozenin-2 [K26050]
  Myoz1 (100757083): myozenin-1 [K26050]
  Myoz3 (100767288): myozenin-3 isoform X2 [K26050]
  Dtna (100761929): dystrobrevin alpha isoform X1 [K26998]
  Sgce (100763694): epsilon-sarcoglycan isoform X9 [K27061]
  Sgcz (100773002): zeta-sarcoglycan isoform X1 [K27062]
  Xirp2 (100755593): xin actin-binding repeat-containing protein 2 isoform X2 [K27381]
  Xirp1 (100756551): LOW QUALITY PROTEIN: xin actin-binding repeat-containing protein 1 [K27381]
  Ckm (100754895): creatine kinase M-type isoform X2 [K27382; EC 2.7.3.2]
  118237687: creatine kinase M-type [K27382; EC 2.7.3.2]
  Flnc (100751994): filamin-C isoform X3 [K27393]
  Tmem43 (100764416): transmembrane protein 43 [K27488]

Name of this pathway: Cytoskeleton in muscle cells - Cricetulus griseus (Chinese hamster)
KEGG pathway cge04820
Class: Cellular Processes > Cell motility
